One subsystem of AGORA2 Paeniclostridium sordellii SSCC35109, a genome-scale metabolic model of Paeniclostridium sordellii SSCC35109, version 2.01: 6 reactions and 13 genes.
Reactions are grouped by the subsystem they have in other AGORA2 strains.

reaction | equation | compartment | EC | gene rule | PMID
Alanine Racemase | L-alanine <=> D-alanine | cytoplasm | 5.1.1.1 | Paeniclostridium_sordellii_SSCC35109__.RAST.CDS.10 or Paeniclostridium_sordellii_SSCC35109__.RAST.CDS.1849 | -
D-alanine--D-alanine ligase (EC 6.3.2.4) | 2 D-alanine + ATP => ADP + D-Alanyl-D-alanine + H+ + phosphate | cytoplasm | 6.3.2.4 | - | -
asparagine synthetase | L-aspartate + ATP + Ammonium => AMP + L-asparagine + H+ + Diphosphate | cytoplasm | 6.3.1.1 | Paeniclostridium_sordellii_SSCC35109__.RAST.CDS.2524 | -
L-Asparagine Amidohydrolase / Cyanoamino Acid Metabolism / Nitrogen Metabolism Ec:3.5.1.1 Ec:3.5.1.38 | L-asparagine + H2O => L-aspartate + Ammonium | cytoplasm | 3.5.1.38 | Paeniclostridium_sordellii_SSCC35109__.RAST.CDS.3050 | -
L-aspartase | L-aspartate => Fumarate + Ammonium | cytoplasm | 4.3.1.1 | - | -
Aspartate Transaminase | 2-Oxoglutarate + L-aspartate <=> L-glutamate + Oxaloacetate | cytoplasm | 2.6.1.1 | Paeniclostridium_sordellii_SSCC35109__.RAST.CDS.2774 or Paeniclostridium_sordellii_SSCC35109__.RAST.CDS.2329 or Paeniclostridium_sordellii_SSCC35109__.RAST.CDS.2715 or Paeniclostridium_sordellii_SSCC35109__.RAST.CDS.188 or Paeniclostridium_sordellii_SSCC35109__.RAST.CDS.2482 or Paeniclostridium_sordellii_SSCC35109__.RAST.CDS.3372 or Paeniclostridium_sordellii_SSCC35109__.RAST.CDS.1811 or Paeniclostridium_sordellii_SSCC35109__.RAST.CDS.84 or Paeniclostridium_sordellii_SSCC35109__.RAST.CDS.440 | -

Genes: Paeniclostridium_sordellii_SSCC35109__.RAST.CDS.10, Paeniclostridium_sordellii_SSCC35109__.RAST.CDS.1849, Paeniclostridium_sordellii_SSCC35109__.RAST.CDS.2524, Paeniclostridium_sordellii_SSCC35109__.RAST.CDS.2774, Paeniclostridium_sordellii_SSCC35109__.RAST.CDS.2329, Paeniclostridium_sordellii_SSCC35109__.RAST.CDS.2715, Paeniclostridium_sordellii_SSCC35109__.RAST.CDS.188, Paeniclostridium_sordellii_SSCC35109__.RAST.CDS.2482, Paeniclostridium_sordellii_SSCC35109__.RAST.CDS.3372, Paeniclostridium_sordellii_SSCC35109__.RAST.CDS.1811, Paeniclostridium_sordellii_SSCC35109__.RAST.CDS.84, Paeniclostridium_sordellii_SSCC35109__.RAST.CDS.440, Paeniclostridium_sordellii_SSCC35109__.RAST.CDS.3050

Subsystem: Alanine and aspartate metabolism